One subsystem of EMBL GEMs Thermosipho atlanticus DSM 15807, a genome-scale metabolic model of Thermosipho atlanticus DSM 15807: 13 reactions and 9 genes.
The model file names no subsystems; reactions are grouped by the subsystem or pathway that their identifiers have in BiGG, VMH, KEGG or MetaCyc, so a group may be only a fragment of its pathway.

reaction | equation | compartment | EC | gene rule | PMID
Acetylornithine transaminase | N2-Acetyl-L-ornithine + 2-Oxoglutarate <=> N-Acetyl-L-glutamate 5-semialdehyde + L-Glutamate | cytosol | 2.6.1.11 | WP_073072745.1 | -
Adenosylmethionine decarboxylase | S-Adenosyl-L-methionine + H+ => S-Adenosylmethioninamine + CO2 | cytosol | 4.1.1.50 | WP_073070803.1 | -
Spermidine synthase | S-Adenosylmethioninamine + Putrescine => 5-Methylthioadenosine + H+ + Spermidine | cytosol | 2.5.1.16 | WP_073070805.1 | -
Methylthioadenosine nucleosidase | 5-Methylthioadenosine + H2O => 5-Methylthio-D-ribose + Adenine | cytosol | 3.2.2.9 | WP_073073238.1 | -
5-methylthioribose kinase | 5-Methylthio-D-ribose + ATP => ADP + H+ + 5-Methylthio-5-deoxy-D-ribose 1-phosphate | cytosol | 2.7.1.100 | - | -
5-methylthioribose-1-phosphate isomerase | 5-Methylthio-5-deoxy-D-ribose 1-phosphate <=> 5-Methylthio-5-deoxy-D-ribulose 1-phosphate | cytosol | 5.3.1.23 | WP_073072105.1 | -
5-Methylthio-5-deoxy-D-ribulose 1-phosphate dehydratase | 5-Methylthio-5-deoxy-D-ribulose 1-phosphate => H2O + 2,3-diketo-5-methylthio-1-phosphopentane | cytosol | 4.2.1.109 | - | -
2,3-diketo-5-methylthio-1-phosphopentane degradation reaction | 3 H2O + 2 NAD+ + 2,3-diketo-5-methylthio-1-phosphopentane => Formate + 4 H+ + 2 NADH + Phosphate + 2-keto-4-methylthiobutyrate | cytosol | - | - | -
Ornithine carbamoyltransferase | Carbamoyl phosphate + Ornithine <=> L-Citrulline + H+ + Phosphate | cytosol | 2.1.3.3 | WP_073072346.1 or WP_073072849.1 | -
Ornithine Decarboxylase | H+ + Ornithine => CO2 + Putrescine | cytosol | 4.1.1.17 | WP_073070956.1 | -
Ornithine transaminase | 2-Oxoglutarate + Ornithine => L-Glutamate + L-Glutamate 5-semialdehyde | cytosol | 2.6.1.13 | WP_073072745.1 | -
L-glutamate 5-semialdehyde dehydratase (spontaneous) | L-Glutamate 5-semialdehyde => 1-Pyrroline-5-carboxylate + H+ + H2O | cytosol | - | none (spontaneous) | -
1-pyrroline-5-carboxylate dehydrogenase | 1-Pyrroline-5-carboxylate + 2 H2O + NAD+ => L-Glutamate + H+ + NADH | cytosol | 1.5.1.12 | WP_073072679.1 | -

Subsystem: Arginine and proline metabolism